EMBL GEMs Leucobacter salsicius M1 8: Histidine metabolism
Organism: Leucobacter salsicius M1 8
13 reactions and 11 genes.
The model file names no subsystems; reactions are grouped by the subsystem or pathway that their identifiers have in BiGG, VMH, KEGG or MetaCyc, so a group may be only a fragment of its pathway.

reaction | equation | compartment | EC | gene rule | PMID
PRPPS: Phosphoribosylpyrophosphate synthetase | ATP + Alpha-D-Ribose 5-phosphate <=> AMP + H+ + 5-Phospho-alpha-D-ribose 1-diphosphate | cytosol | 2.7.6.1 | - | -
ATPPRT: ATP phosphoribosyltransferase | ATP + 5-Phospho-alpha-D-ribose 1-diphosphate => Diphosphate + 1-(5-Phosphoribosyl)-ATP | cytosol | 2.4.2.17 | WP_017794431.1 | -
PRATPP: Phosphoribosyl-ATP pyrophosphatase | H2O + 1-(5-Phosphoribosyl)-ATP => H+ + Diphosphate + 1-(5-Phosphoribosyl)-AMP | cytosol | 3.6.1.31 | WP_017794429.1 or WP_017794432.1 | -
PRAMPC: Phosphoribosyl-AMP cyclohydrolase | H2O + 1-(5-Phosphoribosyl)-AMP => 1-(5-Phosphoribosyl)-5-[(5-phosphoribosylamino)methylideneamino]imidazole-4-carboxamide | cytosol | 3.5.4.19 | WP_017794429.1 | -
PRMICI: 1-(5-phosphoribosyl)-5-[(5-phosphoribosylamino)methylideneamino)imidazole-4-carboxamide isomerase | 1-(5-Phosphoribosyl)-5-[(5-phosphoribosylamino)methylideneamino]imidazole-4-carboxamide <=> 5-[(5-phospho-1-deoxyribulos-1-ylamino)methylideneamino]-1-(5-phosphoribosyl)imidazole-4-carboxamide | cytosol | 5.3.1.16 | WP_017793699.1 | -
IG3PS: Imidazole-glycerol-3-phosphate synthase | L-Glutamine + 5-[(5-phospho-1-deoxyribulos-1-ylamino)methylideneamino]-1-(5-phosphoribosyl)imidazole-4-carboxamide => 5-Amino-1-(5-Phospho-D-ribosyl)imidazole-4-carboxamide + D-erythro-1-(Imidazol-4-yl)glycerol 3-phosphate + L-Glutamate + H+ | cytosol | 4.1.3.- | - | -
IGPDH: Imidazoleglycerol-phosphate dehydratase | D-erythro-1-(Imidazol-4-yl)glycerol 3-phosphate => H2O + 3-(Imidazol-4-yl)-2-oxopropyl phosphate | cytosol | 4.2.1.19 | WP_017793697.1 | -
HSTPT: Histidinol-phosphate transaminase | L-Glutamate + 3-(Imidazol-4-yl)-2-oxopropyl phosphate => 2-Oxoglutarate + L-Histidinol phosphate | cytosol | 2.6.1.9 | WP_017792637.1 or WP_026139600.1 | -
HISTP: Histidinol-phosphatase | H2O + L-Histidinol phosphate => L-Histidinol + Phosphate | cytosol | 3.1.3.15 | - | -
HISTD: Histidinol dehydrogenase | H2O + L-Histidinol + 2 NAD+ => 3 H+ + L-Histidine + 2 NADH | cytosol | 1.1.1.23 | WP_026139684.1 | -
HISDr: Histidase r | L-Histidine => Ammonium + Urocanate | cytosol | 4.3.1.3 | WP_017793498.1 | -
URCN: Urocanase | H2O + Urocanate => 4-Imidazolone-5-propanoate | cytosol | 4.2.1.49 | WP_017793502.1 | -
IZPN: Imidazolonepropionase | H2O + 4-Imidazolone-5-propanoate => H+ + N-Formimidoyl-L-glutamate | cytosol | 3.5.2.7 | WP_017793501.1 | -

Genes: WP_017794431.1, WP_017793498.1, WP_026139684.1, WP_017792637.1, WP_026139600.1, WP_017793697.1, WP_017793501.1, WP_017794429.1, WP_017794432.1, WP_017793699.1, WP_017793502.1